One subsystem of AGORA2 Actinomyces hongkongensis HKU8, a genome-scale metabolic model of Actinomyces hongkongensis HKU8, version 2.01: 4 reactions and 5 genes.

1. Adenine Phosphoribosyltransferase, EC 2.4.2.7, 2.4.2.8
   Adenine + 5-Phospho-alpha-D-ribose 1-diphosphate -> AMP + Diphosphate  (cytosol)
   Genes: BH719_RS01090

2. Guanine Phosphoribosyltransferase, EC 2.4.2.22, 2.4.2.7, 2.4.2.8
   Guanine + 5-Phospho-alpha-D-ribose 1-diphosphate -> GMP + Diphosphate  (cytosol)
   Genes: BH719_RS08280 or BH719_RS07405

3. Hypoxanthine Phosphoribosyltransferase (Hypoxanthine), EC 2.4.2.8
   Hypoxanthine + 5-Phospho-alpha-D-ribose 1-diphosphate -> IMP + Diphosphate  (cytosol)
   Genes: BH719_RS08280

4. uracil phosphoribosyltransferase, EC 2.4.2.9
   5-Phospho-alpha-D-ribose 1-diphosphate + uracil -> Diphosphate + UMP  (cytosol)
   Genes: BH719_RS00490 and (BH719_RS00490 or BH719_RS07605)

Subsystem: Nucleotide salvage pathway